ecModel_batch_improved (Yeast-Species-GEMs, ec_Tetrapisispora_phaffii_GEM): Glycerolipid metabolism (part 4 of 5)
Organism: Tetrapisispora phaffii
648 reactions and 28 genes.

355. 1-acyl-sn-glycerol-3-phosphate acyltransferase (1-18:0, 2-18:1), lipid particle (No4)
   0.0037037 prot_G8BX42 [cytoplasm] + pmet_r_2342 [lipid particle] => coenzyme A [lipid particle] + phosphatidate (1-18:0, 2-18:1) [lipid particle]
   Genes: G8BX42_TETPH

356. glycerol-3-phosphate acyltransferase (18:1), lipid particle, EC 2.3.1.15, 2.3.1.42
   glycerol 3-phosphate + oleoyl-CoA => coenzyme A + 1-acyl-sn-glycerol 3-phosphate (18:1)  (lipid particle)
   Genes: G8BZH3_TETPH or G8BYK6_TETPH

357. 1-acyl-sn-glycerol-3-phosphate acyltransferase (1-18:1, 2-18:1), lipid particle (arm)
   oleoyl-CoA + 1-acyl-sn-glycerol 3-phosphate (18:1) => pmet_r_2343  (lipid particle)
   Genes: G8BQG6_TETPH or G8BVF0_TETPH or G8BPH9_TETPH or G8BX42_TETPH

358. 1-acyl-sn-glycerol-3-phosphate acyltransferase (1-18:1, 2-18:1), lipid particle (No1)
   0.0037037 prot_G8BQG6 [cytoplasm] + pmet_r_2343 [lipid particle] => coenzyme A [lipid particle] + phosphatidate (1-18:1, 2-18:1) [lipid particle]
   Genes: G8BQG6_TETPH

359. 1-acyl-sn-glycerol-3-phosphate acyltransferase (1-18:1, 2-18:1), lipid particle (No2)
   0.00015579 prot_G8BVF0 [cytoplasm] + pmet_r_2343 [lipid particle] => coenzyme A [lipid particle] + phosphatidate (1-18:1, 2-18:1) [lipid particle]
   Genes: G8BVF0_TETPH

360. 1-acyl-sn-glycerol-3-phosphate acyltransferase (1-18:1, 2-18:1), lipid particle (No3)
   0.0037037 prot_G8BPH9 [cytoplasm] + pmet_r_2343 [lipid particle] => coenzyme A [lipid particle] + phosphatidate (1-18:1, 2-18:1) [lipid particle]
   Genes: G8BPH9_TETPH

361. 1-acyl-sn-glycerol-3-phosphate acyltransferase (1-18:1, 2-18:1), lipid particle (No4)
   0.0037037 prot_G8BX42 [cytoplasm] + pmet_r_2343 [lipid particle] => coenzyme A [lipid particle] + phosphatidate (1-18:1, 2-18:1) [lipid particle]
   Genes: G8BX42_TETPH

362. dihydroxyacetone phosphate acyltransferase (16:0), lipid particle, EC 2.3.1.15, 2.3.1.42
   dihydroxyacetone phosphate + palmitoyl-CoA => coenzyme A + acylglycerone phosphate (16:0)  (lipid particle)
   Genes: G8BZH3_TETPH or G8BYK6_TETPH

363. dihydroxyacetone phosphate acyltransferase (16:1), lipid particle, EC 2.3.1.15, 2.3.1.42
   dihydroxyacetone phosphate + palmitoleoyl-CoA(4-) => coenzyme A + acylglycerone phosphate (16:1)  (lipid particle)
   Genes: G8BZH3_TETPH or G8BYK6_TETPH

364. dihydroxyacetone phosphate acyltransferase (18:0), lipid particle, EC 2.3.1.15, 2.3.1.42
   dihydroxyacetone phosphate + stearoyl-CoA => coenzyme A + acylglycerone phosphate (18:0)  (lipid particle)
   Genes: G8BZH3_TETPH or G8BYK6_TETPH

365. dihydroxyacetone phosphate acyltransferase (18:1), lipid particle, EC 2.3.1.15, 2.3.1.42
   dihydroxyacetone phosphate + oleoyl-CoA => coenzyme A + acylglycerone phosphate (18:1)  (lipid particle)
   Genes: G8BZH3_TETPH or G8BYK6_TETPH

366. DGPP phosphatase (1-16:0, 2-16:1), vacuolar membrane, EC 3.1.3.4, 3.1.3.81
   H2O + 1,2-diacylglycerol 3-diphosphate (1-16:0, 2-16:1) => phosphatidate (1-16:0, 2-16:1) + phosphate + H+  (vacuolar membrane)
   Genes: G8BSJ4_TETPH

367. PA phosphatase (1-16:0, 2-16:1), vacuolar membrane, EC 3.1.3.4, 3.1.3.81
   phosphatidate (1-16:0, 2-16:1) + H2O => phosphate + diglyceride (1-16:0, 2-16:1)  (vacuolar membrane)
   Genes: G8BSJ4_TETPH

368. DGPP phosphatase (1-16:1, 2-16:1), vacuolar membrane, EC 3.1.3.4, 3.1.3.81
   H2O + 1,2-diacylglycerol 3-diphosphate (1-16:1, 2-16:1) => phosphate + phosphatidate (1-16:1, 2-16:1) + H+  (vacuolar membrane)
   Genes: G8BSJ4_TETPH

369. PA phosphatase (1-16:1, 2-16:1), vacuolar membrane, EC 3.1.3.4, 3.1.3.81
   H2O + phosphatidate (1-16:1, 2-16:1) => phosphate + diglyceride (1-16:1, 2-16:1)  (vacuolar membrane)
   Genes: G8BSJ4_TETPH

370. DGPP phosphatase (1-18:0, 2-16:1), vacuolar membrane, EC 3.1.3.4, 3.1.3.81
   H2O + 1,2-diacylglycerol 3-diphosphate (1-18:0, 2-16:1) => phosphate + phosphatidate (1-18:0, 2-16:1) + H+  (vacuolar membrane)
   Genes: G8BSJ4_TETPH

371. PA phosphatase (1-18:0, 2-16:1), vacuolar membrane, EC 3.1.3.4, 3.1.3.81
   H2O + phosphatidate (1-18:0, 2-16:1) => phosphate + diglyceride (1-18:0, 2-16:1)  (vacuolar membrane)
   Genes: G8BSJ4_TETPH

372. DGPP phosphatase (1-18:1, 2-16:1), vacuolar membrane, EC 3.1.3.4, 3.1.3.81
   H2O + 1,2-diacylglycerol 3-diphosphate (1-18:1, 2-16:1) => phosphate + phosphatidate (1-18:1, 2-16:1) + H+  (vacuolar membrane)
   Genes: G8BSJ4_TETPH

373. PA phosphatase (1-18:1, 2-16:1), vacuolar membrane, EC 3.1.3.4, 3.1.3.81
   H2O + phosphatidate (1-18:1, 2-16:1) => phosphate + diglyceride (1-18:1, 2-16:1)  (vacuolar membrane)
   Genes: G8BSJ4_TETPH

374. DGPP phosphatase (1-16:0, 2-18:1), vacuolar membrane, EC 3.1.3.4, 3.1.3.81
   H2O + 1,2-diacylglycerol 3-diphosphate (1-16:0, 2-18:1) => phosphate + phosphatidate (1-16:0, 2-18:1) + H+  (vacuolar membrane)
   Genes: G8BSJ4_TETPH

375. PA phosphatase (1-16:0, 2-18:1), vacuolar membrane, EC 3.1.3.4, 3.1.3.81
   H2O + phosphatidate (1-16:0, 2-18:1) => phosphate + diglyceride (1-16:0, 2-18:1)  (vacuolar membrane)
   Genes: G8BSJ4_TETPH

376. DGPP phosphatase (1-16:1, 2-18:1), vacuolar membrane, EC 3.1.3.4, 3.1.3.81
   H2O + 1,2-diacylglycerol 3-diphosphate (1-16:1, 2-18:1) => phosphate + phosphatidate (1-16:1, 2-18:1) + H+  (vacuolar membrane)
   Genes: G8BSJ4_TETPH

377. PA phosphatase (1-16:1, 2-18:1), vacuolar membrane, EC 3.1.3.4, 3.1.3.81
   H2O + phosphatidate (1-16:1, 2-18:1) => phosphate + diglyceride (1-16:1, 2-18:1)  (vacuolar membrane)
   Genes: G8BSJ4_TETPH

378. DGPP phosphatase (1-18:0, 2-18:1), vacuolar membrane, EC 3.1.3.4, 3.1.3.81
   H2O + 1,2-diacylglycerol 3-diphosphate (1-18:0, 2-18:1) => phosphate + phosphatidate (1-18:0, 2-18:1) + H+  (vacuolar membrane)
   Genes: G8BSJ4_TETPH

379. PA phosphatase (1-18:0, 2-18:1), vacuolar membrane, EC 3.1.3.4, 3.1.3.81
   H2O + phosphatidate (1-18:0, 2-18:1) => phosphate + diglyceride (1-18:0, 2-18:1)  (vacuolar membrane)
   Genes: G8BSJ4_TETPH

380. DGPP phosphatase (1-18:1, 2-18:1), vacuolar membrane, EC 3.1.3.4, 3.1.3.81
   H2O + 1,2-diacylglycerol 3-diphosphate (1-18:1, 2-18:1) => phosphate + phosphatidate (1-18:1, 2-18:1) + H+  (vacuolar membrane)
   Genes: G8BSJ4_TETPH

381. PA phosphatase (1-18:1, 2-18:1), vacuolar membrane, EC 3.1.3.4, 3.1.3.81
   H2O + phosphatidate (1-18:1, 2-18:1) => phosphate + diglyceride (1-18:1, 2-18:1)  (vacuolar membrane)
   Genes: G8BSJ4_TETPH

382. lysoPA phosphatase (16:0), vacuolar membrane, EC 3.1.3.4, 3.1.3.81
   H2O + 1-acyl-sn-glycerol 3-phosphate (16:0) => phosphate + 1-monoglyceride (16:0)  (vacuolar membrane)
   Genes: G8BSJ4_TETPH

383. lysoPA phosphatase (16:1), vacuolar membrane, EC 3.1.3.4, 3.1.3.81
   H2O + 1-acyl-sn-glycerol 3-phosphate (16:1) => phosphate + 1-monoglyceride (16:1)  (vacuolar membrane)
   Genes: G8BSJ4_TETPH

384. lysoPA phosphatase (18:0), vacuolar membrane, EC 3.1.3.4, 3.1.3.81
   H2O + 1-acyl-sn-glycerol 3-phosphate (18:0) => phosphate + 1-monoglyceride (18:0)  (vacuolar membrane)
   Genes: G8BSJ4_TETPH

385. lysoPA phosphatase (18:1), vacuolar membrane, EC 3.1.3.4, 3.1.3.81
   H2O + 1-acyl-sn-glycerol 3-phosphate (18:1) => phosphate + 1-monoglyceride (18:1)  (vacuolar membrane)
   Genes: G8BSJ4_TETPH

386. DAG lipase (1-16:0, 2-18:1), mitochondrion, EC 3.1.1.3
   H2O + diglyceride (1-16:0, 2-18:1) => H+ + 1-monoglyceride (16:0) + oleate  (mitochondrion)
   Genes: G8BQ19_TETPH

387. DAG lipase (1-16:1, 2-18:1), mitochondrion, EC 3.1.1.3
   H2O + diglyceride (1-16:1, 2-18:1) => H+ + oleate + 1-monoglyceride (16:1)  (mitochondrion)
   Genes: G8BQ19_TETPH

388. DAG lipase (1-18:0, 2-18:1), mitochondrion, EC 3.1.1.3
   H2O + diglyceride (1-18:0, 2-18:1) => H+ + oleate + 1-monoglyceride (18:0)  (mitochondrion)
   Genes: G8BQ19_TETPH

389. DAG lipase (1-18:1, 2-18:1), mitochondrion, EC 3.1.1.3
   H2O + diglyceride (1-18:1, 2-18:1) => H+ + oleate + 1-monoglyceride (18:1)  (mitochondrion)
   Genes: G8BQ19_TETPH

390. PC phospholipase A2 (1-16:0, 2-16:1), lipid particle (arm)
   H2O + phosphatidylcholine (1-16:0, 2-16:1) => pmet_r_3316  (lipid particle)
   Genes: G8BVF0_TETPH or G8BX42_TETPH

391. PC phospholipase A2 (1-16:0, 2-16:1), lipid particle (No1)
   0.00015579 prot_G8BVF0 [cytoplasm] + pmet_r_3316 [lipid particle] => H+ [lipid particle] + palmitoleate [lipid particle] + 1-acylglycerophosphocholine (16:0) [lipid particle]
   Genes: G8BVF0_TETPH

392. PC phospholipase A2 (1-16:0, 2-16:1), lipid particle (No2)
   0.00015579 prot_G8BX42 [cytoplasm] + pmet_r_3316 [lipid particle] => H+ [lipid particle] + palmitoleate [lipid particle] + 1-acylglycerophosphocholine (16:0) [lipid particle]
   Genes: G8BX42_TETPH

393. PC phospholipase A2 (1-16:1, 2-16:1), lipid particle (arm)
   H2O + phosphatidylcholine (1-16:1, 2-16:1) => pmet_r_3317  (lipid particle)
   Genes: G8BVF0_TETPH or G8BX42_TETPH

394. PC phospholipase A2 (1-16:1, 2-16:1), lipid particle (No1)
   0.00015579 prot_G8BVF0 [cytoplasm] + pmet_r_3317 [lipid particle] => H+ [lipid particle] + palmitoleate [lipid particle] + 1-acylglycerophosphocholine (16:1) [lipid particle]
   Genes: G8BVF0_TETPH

395. PC phospholipase A2 (1-16:1, 2-16:1), lipid particle (No2)
   0.00015579 prot_G8BX42 [cytoplasm] + pmet_r_3317 [lipid particle] => H+ [lipid particle] + palmitoleate [lipid particle] + 1-acylglycerophosphocholine (16:1) [lipid particle]
   Genes: G8BX42_TETPH

396. PC phospholipase A2 (1-18:0, 2-16:1), lipid particle (arm)
   H2O + phosphatidylcholine (1-18:0, 2-16:1) => pmet_r_3318  (lipid particle)
   Genes: G8BVF0_TETPH or G8BX42_TETPH

397. PC phospholipase A2 (1-18:0, 2-16:1), lipid particle (No1)
   0.00015579 prot_G8BVF0 [cytoplasm] + pmet_r_3318 [lipid particle] => H+ [lipid particle] + palmitoleate [lipid particle] + 1-acylglycerophosphocholine (18:0) [lipid particle]
   Genes: G8BVF0_TETPH

398. PC phospholipase A2 (1-18:0, 2-16:1), lipid particle (No2)
   0.00015579 prot_G8BX42 [cytoplasm] + pmet_r_3318 [lipid particle] => H+ [lipid particle] + palmitoleate [lipid particle] + 1-acylglycerophosphocholine (18:0) [lipid particle]
   Genes: G8BX42_TETPH

399. PC phospholipase A2 (1-18:1, 2-16:1), lipid particle (arm)
   H2O + phosphatidylcholine (1-18:1, 2-16:1) => pmet_r_3319  (lipid particle)
   Genes: G8BVF0_TETPH or G8BX42_TETPH

400. PC phospholipase A2 (1-18:1, 2-16:1), lipid particle (No1)
   0.00015579 prot_G8BVF0 [cytoplasm] + pmet_r_3319 [lipid particle] => H+ [lipid particle] + palmitoleate [lipid particle] + 1-acylglycerophosphocholine (18:1) [lipid particle]
   Genes: G8BVF0_TETPH

401. PC phospholipase A2 (1-18:1, 2-16:1), lipid particle (No2)
   0.00015579 prot_G8BX42 [cytoplasm] + pmet_r_3319 [lipid particle] => H+ [lipid particle] + palmitoleate [lipid particle] + 1-acylglycerophosphocholine (18:1) [lipid particle]
   Genes: G8BX42_TETPH

402. PC phospholipase A2 (1-16:0, 2-18:1), lipid particle (arm)
   H2O + phosphatidylcholine (1-16:0, 2-18:1) => pmet_r_3320  (lipid particle)
   Genes: G8BVF0_TETPH or G8BX42_TETPH

403. PC phospholipase A2 (1-16:0, 2-18:1), lipid particle (No1)
   0.00015579 prot_G8BVF0 [cytoplasm] + pmet_r_3320 [lipid particle] => H+ [lipid particle] + oleate [lipid particle] + 1-acylglycerophosphocholine (16:0) [lipid particle]
   Genes: G8BVF0_TETPH

404. PC phospholipase A2 (1-16:0, 2-18:1), lipid particle (No2)
   0.00015579 prot_G8BX42 [cytoplasm] + pmet_r_3320 [lipid particle] => H+ [lipid particle] + oleate [lipid particle] + 1-acylglycerophosphocholine (16:0) [lipid particle]
   Genes: G8BX42_TETPH

405. PC phospholipase A2 (1-16:1, 2-18:1), lipid particle (arm)
   H2O + phosphatidylcholine (1-16:1, 2-18:1) => pmet_r_3321  (lipid particle)
   Genes: G8BVF0_TETPH or G8BX42_TETPH

406. PC phospholipase A2 (1-16:1, 2-18:1), lipid particle (No1)
   0.00015579 prot_G8BVF0 [cytoplasm] + pmet_r_3321 [lipid particle] => H+ [lipid particle] + oleate [lipid particle] + 1-acylglycerophosphocholine (16:1) [lipid particle]
   Genes: G8BVF0_TETPH

407. PC phospholipase A2 (1-16:1, 2-18:1), lipid particle (No2)
   0.00015579 prot_G8BX42 [cytoplasm] + pmet_r_3321 [lipid particle] => H+ [lipid particle] + oleate [lipid particle] + 1-acylglycerophosphocholine (16:1) [lipid particle]
   Genes: G8BX42_TETPH

408. PC phospholipase A2 (1-18:0, 2-18:1), lipid particle (arm)
   H2O + phosphatidylcholine (1-18:0, 2-18:1) => pmet_r_3322  (lipid particle)
   Genes: G8BVF0_TETPH or G8BX42_TETPH

409. PC phospholipase A2 (1-18:0, 2-18:1), lipid particle (No1)
   0.00015579 prot_G8BVF0 [cytoplasm] + pmet_r_3322 [lipid particle] => H+ [lipid particle] + oleate [lipid particle] + 1-acylglycerophosphocholine (18:0) [lipid particle]
   Genes: G8BVF0_TETPH

410. PC phospholipase A2 (1-18:0, 2-18:1), lipid particle (No2)
   0.00015579 prot_G8BX42 [cytoplasm] + pmet_r_3322 [lipid particle] => H+ [lipid particle] + oleate [lipid particle] + 1-acylglycerophosphocholine (18:0) [lipid particle]
   Genes: G8BX42_TETPH

411. PC phospholipase A2 (1-18:1, 2-18:1), lipid particle (arm)
   H2O + phosphatidylcholine (1-18:1, 2-18:1) => pmet_r_3323  (lipid particle)
   Genes: G8BVF0_TETPH or G8BX42_TETPH

412. PC phospholipase A2 (1-18:1, 2-18:1), lipid particle (No1)
   0.00015579 prot_G8BVF0 [cytoplasm] + pmet_r_3323 [lipid particle] => H+ [lipid particle] + oleate [lipid particle] + 1-acylglycerophosphocholine (18:1) [lipid particle]
   Genes: G8BVF0_TETPH

413. PC phospholipase A2 (1-18:1, 2-18:1), lipid particle (No2)
   0.00015579 prot_G8BX42 [cytoplasm] + pmet_r_3323 [lipid particle] => H+ [lipid particle] + oleate [lipid particle] + 1-acylglycerophosphocholine (18:1) [lipid particle]
   Genes: G8BX42_TETPH

414. PE phospholipase A2 (1-16:0, 2-16:1), lipid particle (arm)
   H2O + phosphatidylethanolamine (1-16:0, 2-16:1) => pmet_r_3324  (lipid particle)
   Genes: G8BVF0_TETPH or G8BX42_TETPH

415. PE phospholipase A2 (1-16:0, 2-16:1), lipid particle (No1)
   0.00015579 prot_G8BVF0 [cytoplasm] + pmet_r_3324 [lipid particle] => H+ [lipid particle] + palmitoleate [lipid particle] + 1-acylglycerophosphoethanolamine (16:0) [lipid particle]
   Genes: G8BVF0_TETPH

416. lysoPE (1-16:0) oleoyl-CoA acyltransferase, lipid particle, EC 3.1.1.3
   oleoyl-CoA + 1-acylglycerophosphoethanolamine (16:0) => coenzyme A + phosphatidylethanolamine (1-16:0, 2-18:1)  (lipid particle)
   Genes: G8C0A8_TETPH

417. PE phospholipase A2 (1-16:0, 2-18:1), lipid particle (arm)
   H2O + phosphatidylethanolamine (1-16:0, 2-18:1) => pmet_r_3328  (lipid particle)
   Genes: G8BVF0_TETPH or G8BX42_TETPH

418. PE phospholipase A2 (1-16:0, 2-18:1), lipid particle (No1)
   0.00015579 prot_G8BVF0 [cytoplasm] + pmet_r_3328 [lipid particle] => H+ [lipid particle] + oleate [lipid particle] + 1-acylglycerophosphoethanolamine (16:0) [lipid particle]
   Genes: G8BVF0_TETPH

419. PE phospholipase A2 (1-16:0, 2-18:1), lipid particle (No2)
   0.00015579 prot_G8BX42 [cytoplasm] + pmet_r_3328 [lipid particle] => H+ [lipid particle] + oleate [lipid particle] + 1-acylglycerophosphoethanolamine (16:0) [lipid particle]
   Genes: G8BX42_TETPH

420. PE phospholipase A2 (1-16:0, 2-16:1), lipid particle (No2)
   0.00015579 prot_G8BX42 [cytoplasm] + pmet_r_3324 [lipid particle] => H+ [lipid particle] + palmitoleate [lipid particle] + 1-acylglycerophosphoethanolamine (16:0) [lipid particle]
   Genes: G8BX42_TETPH

421. PE phospholipase A2 (1-16:1, 2-16:1), lipid particle (arm)
   H2O + phosphatidylethanolamine (1-16:1, 2-16:1) => pmet_r_3325  (lipid particle)
   Genes: G8BVF0_TETPH or G8BX42_TETPH

422. PE phospholipase A2 (1-16:1, 2-16:1), lipid particle (No1)
   0.00015579 prot_G8BVF0 [cytoplasm] + pmet_r_3325 [lipid particle] => H+ [lipid particle] + palmitoleate [lipid particle] + 1-acylglycerophosphoethanolamine (16:1) [lipid particle]
   Genes: G8BVF0_TETPH

423. lysoPE (1-16:1) oleoyl-CoA acyltransferase, lipid particle, EC 3.1.1.3
   oleoyl-CoA + 1-acylglycerophosphoethanolamine (16:1) => coenzyme A + phosphatidylethanolamine (1-16:1, 2-18:1)  (lipid particle)
   Genes: G8C0A8_TETPH

424. PE phospholipase A2 (1-16:1, 2-18:1), lipid particle (arm)
   H2O + phosphatidylethanolamine (1-16:1, 2-18:1) => pmet_r_3329  (lipid particle)
   Genes: G8BVF0_TETPH or G8BX42_TETPH

425. PE phospholipase A2 (1-16:1, 2-18:1), lipid particle (No1)
   0.00015579 prot_G8BVF0 [cytoplasm] + pmet_r_3329 [lipid particle] => H+ [lipid particle] + oleate [lipid particle] + 1-acylglycerophosphoethanolamine (16:1) [lipid particle]
   Genes: G8BVF0_TETPH

426. PE phospholipase A2 (1-16:1, 2-18:1), lipid particle (No2)
   0.00015579 prot_G8BX42 [cytoplasm] + pmet_r_3329 [lipid particle] => H+ [lipid particle] + oleate [lipid particle] + 1-acylglycerophosphoethanolamine (16:1) [lipid particle]
   Genes: G8BX42_TETPH

427. PE phospholipase A2 (1-16:1, 2-16:1), lipid particle (No2)
   0.00015579 prot_G8BX42 [cytoplasm] + pmet_r_3325 [lipid particle] => H+ [lipid particle] + palmitoleate [lipid particle] + 1-acylglycerophosphoethanolamine (16:1) [lipid particle]
   Genes: G8BX42_TETPH

428. PE phospholipase A2 (1-18:0, 2-16:1), lipid particle (arm)
   H2O + phosphatidylethanolamine (1-18:0, 2-16:1) => pmet_r_3326  (lipid particle)
   Genes: G8BVF0_TETPH or G8BX42_TETPH

429. PE phospholipase A2 (1-18:0, 2-16:1), lipid particle (No1)
   0.00015579 prot_G8BVF0 [cytoplasm] + pmet_r_3326 [lipid particle] => H+ [lipid particle] + palmitoleate [lipid particle] + 1-acylglycerophosphoethanolamine (18:0) [lipid particle]
   Genes: G8BVF0_TETPH

430. lysoPE (1-18:0) oleoyl-CoA acyltransferase, lipid particle, EC 3.1.1.3
   oleoyl-CoA + 1-acylglycerophosphoethanolamine (18:0) => coenzyme A + phosphatidylethanolamine (1-18:0, 2-18:1)  (lipid particle)
   Genes: G8C0A8_TETPH

431. PE phospholipase A2 (1-18:0, 2-18:1), lipid particle (arm)
   H2O + phosphatidylethanolamine (1-18:0, 2-18:1) => pmet_r_3330  (lipid particle)
   Genes: G8BVF0_TETPH or G8BX42_TETPH

432. PE phospholipase A2 (1-18:0, 2-18:1), lipid particle (No1)
   0.00015579 prot_G8BVF0 [cytoplasm] + pmet_r_3330 [lipid particle] => H+ [lipid particle] + oleate [lipid particle] + 1-acylglycerophosphoethanolamine (18:0) [lipid particle]
   Genes: G8BVF0_TETPH

433. PE phospholipase A2 (1-18:0, 2-18:1), lipid particle (No2)
   0.00015579 prot_G8BX42 [cytoplasm] + pmet_r_3330 [lipid particle] => H+ [lipid particle] + oleate [lipid particle] + 1-acylglycerophosphoethanolamine (18:0) [lipid particle]
   Genes: G8BX42_TETPH

434. PE phospholipase A2 (1-18:0, 2-16:1), lipid particle (No2)
   0.00015579 prot_G8BX42 [cytoplasm] + pmet_r_3326 [lipid particle] => H+ [lipid particle] + palmitoleate [lipid particle] + 1-acylglycerophosphoethanolamine (18:0) [lipid particle]
   Genes: G8BX42_TETPH

435. PE phospholipase A2 (1-18:1, 2-16:1), lipid particle (arm)
   H2O + phosphatidylethanolamine (1-18:1, 2-16:1) => pmet_r_3327  (lipid particle)
   Genes: G8BVF0_TETPH or G8BX42_TETPH

436. PE phospholipase A2 (1-18:1, 2-16:1), lipid particle (No1)
   0.00015579 prot_G8BVF0 [cytoplasm] + pmet_r_3327 [lipid particle] => H+ [lipid particle] + palmitoleate [lipid particle] + 1-acylglycerophosphoethanolamine (18:1) [lipid particle]
   Genes: G8BVF0_TETPH

437. lysoPE (1-18:1) oleoyl-CoA acyltransferase, lipid particle, EC 3.1.1.3
   oleoyl-CoA + 1-acylglycerophosphoethanolamine (18:1) => coenzyme A + phosphatidylethanolamine (1-18:1, 2-18:1)  (lipid particle)
   Genes: G8C0A8_TETPH

438. PE phospholipase A2 (1-18:1, 2-18:1), lipid particle (arm)
   H2O + phosphatidylethanolamine (1-18:1, 2-18:1) => pmet_r_3331  (lipid particle)
   Genes: G8BVF0_TETPH or G8BX42_TETPH

439. PE phospholipase A2 (1-18:1, 2-18:1), lipid particle (No1)
   0.00015579 prot_G8BVF0 [cytoplasm] + pmet_r_3331 [lipid particle] => H+ [lipid particle] + oleate [lipid particle] + 1-acylglycerophosphoethanolamine (18:1) [lipid particle]
   Genes: G8BVF0_TETPH

440. PE phospholipase A2 (1-18:1, 2-18:1), lipid particle (No2)
   0.00015579 prot_G8BX42 [cytoplasm] + pmet_r_3331 [lipid particle] => H+ [lipid particle] + oleate [lipid particle] + 1-acylglycerophosphoethanolamine (18:1) [lipid particle]
   Genes: G8BX42_TETPH

441. PE phospholipase A2 (1-18:1, 2-16:1), lipid particle (No2)
   0.00015579 prot_G8BX42 [cytoplasm] + pmet_r_3327 [lipid particle] => H+ [lipid particle] + palmitoleate [lipid particle] + 1-acylglycerophosphoethanolamine (18:1) [lipid particle]
   Genes: G8BX42_TETPH

442. glycerol kinase, EC 2.7.1.30
   ATP + glycerol => ADP + glycerol 3-phosphate + H+  (cytoplasm)
   Genes: G8BZN0_TETPH

443. glycerol-3-phosphatase, EC 3.1.3.21
   glycerol 3-phosphate + H2O => glycerol + phosphate  (cytoplasm)
   Genes: G8BSI9_TETPH or G8BYG7_TETPH or G8BTS9_TETPH or G8BZ95_TETPH

444. diacylglycerol acyltransferase (1-16:0, 2-16:1, 3-16:0), lipid particle, EC 2.3.1.20, 2.3.1.22
   palmitoyl-CoA + diglyceride (1-16:0, 2-16:1) => coenzyme A + triglyceride (1-16:0, 2-16:1, 3-16:0)  (lipid particle)
   Genes: G8BSE5_TETPH

445. TAG lipase (1-16:0, 2-16:1, 3-16:0), lipid particle (arm)
   triglyceride (1-16:0, 2-16:1, 3-16:0) + H2O => pmet_r_3264  (lipid particle)
   Genes: G8C0P0_TETPH or G8BVF0_TETPH or G8C0A8_TETPH or G8BX42_TETPH or G8C035_TETPH

446. TAG lipase (1-16:0, 2-16:1, 3-16:0), lipid particle (No1)
   pmet_r_3264 [lipid particle] + 0.00015579 prot_G8C0P0 [cytoplasm] => H+ [lipid particle] + palmitate [lipid particle] + diglyceride (1-16:0, 2-16:1) [lipid particle]
   Genes: G8C0P0_TETPH

447. diacylglycerol acyltransferase (1-16:0, 2-16:1, 3-16:1), lipid particle, EC 2.3.1.20, 2.3.1.22
   palmitoleoyl-CoA(4-) + diglyceride (1-16:0, 2-16:1) => coenzyme A + triglyceride (1-16:0, 2-16:1, 3-16:1)  (lipid particle)
   Genes: G8BSE5_TETPH

448. TAG lipase (1-16:0, 2-16:1, 3-16:1), lipid particle (arm)
   triglyceride (1-16:0, 2-16:1, 3-16:1) + H2O => pmet_r_3265  (lipid particle)
   Genes: G8BVF0_TETPH or G8C0A8_TETPH or G8BX42_TETPH or G8C035_TETPH

449. TAG lipase (1-16:0, 2-16:1, 3-16:1), lipid particle (No1)
   0.00015579 prot_G8BVF0 [cytoplasm] + pmet_r_3265 [lipid particle] => H+ [lipid particle] + palmitoleate [lipid particle] + diglyceride (1-16:0, 2-16:1) [lipid particle]
   Genes: G8BVF0_TETPH

450. diacylglycerol acyltransferase (1-16:0, 2-16:1, 3-18:0), lipid particle, EC 2.3.1.20, 2.3.1.22
   stearoyl-CoA + diglyceride (1-16:0, 2-16:1) => coenzyme A + triglyceride (1-16:0, 2-16:1, 3-18:0)  (lipid particle)
   Genes: G8BSE5_TETPH

451. TAG lipase (1-16:0, 2-16:1, 3-18:0), lipid particle (arm)
   triglyceride (1-16:0, 2-16:1, 3-18:0) + H2O => pmet_r_3266  (lipid particle)
   Genes: G8BVF0_TETPH or G8C0A8_TETPH or G8BX42_TETPH or G8C035_TETPH

452. TAG lipase (1-16:0, 2-16:1, 3-18:0), lipid particle (No1)
   0.00015579 prot_G8BVF0 [cytoplasm] + pmet_r_3266 [lipid particle] => H+ [lipid particle] + stearate [lipid particle] + diglyceride (1-16:0, 2-16:1) [lipid particle]
   Genes: G8BVF0_TETPH

453. diacylglycerol acyltransferase (1-16:0, 2-16:1, 3-18:1), lipid particle, EC 2.3.1.20, 2.3.1.22
   oleoyl-CoA + diglyceride (1-16:0, 2-16:1) => coenzyme A + triglyceride (1-16:0, 2-16:1, 3-18:1)  (lipid particle)
   Genes: G8BSE5_TETPH

454. TAG lipase (1-16:0, 2-16:1, 3-18:1), lipid particle (arm)
   triglyceride (1-16:0, 2-16:1, 3-18:1) + H2O => pmet_r_3267  (lipid particle)
   Genes: G8BVF0_TETPH or G8C0A8_TETPH or G8BX42_TETPH or G8C035_TETPH

455. TAG lipase (1-16:0, 2-16:1, 3-18:1), lipid particle (No1)
   0.00015579 prot_G8BVF0 [cytoplasm] + pmet_r_3267 [lipid particle] => H+ [lipid particle] + oleate [lipid particle] + diglyceride (1-16:0, 2-16:1) [lipid particle]
   Genes: G8BVF0_TETPH

456. DAG lipase (1-16:0, 2-16:1), lipid particle, EC 3.1.1.3
   diglyceride (1-16:0, 2-16:1) + H2O => H+ + palmitoleate + 1-monoglyceride (16:0)  (lipid particle)
   Genes: G8C0A8_TETPH

457. MAG lipase (1-16:0), lipid particle, EC 3.1.1.23
   H2O + 1-monoglyceride (16:0) => H+ + palmitate + glycerol  (lipid particle)
   Genes: G8BQN1_TETPH

458. TAG lipase (1-16:0, 2-16:1, 3-18:1), lipid particle (No2)
   0.00015579 prot_G8C0A8 [cytoplasm] + pmet_r_3267 [lipid particle] => H+ [lipid particle] + oleate [lipid particle] + diglyceride (1-16:0, 2-16:1) [lipid particle]
   Genes: G8C0A8_TETPH

459. TAG lipase (1-16:0, 2-16:1, 3-18:1), lipid particle (No3)
   0.00015579 prot_G8BX42 [cytoplasm] + pmet_r_3267 [lipid particle] => H+ [lipid particle] + oleate [lipid particle] + diglyceride (1-16:0, 2-16:1) [lipid particle]
   Genes: G8BX42_TETPH

460. TAG lipase (1-16:0, 2-16:1, 3-18:1), lipid particle (No4)
   0.00015579 prot_G8C035 [cytoplasm] + pmet_r_3267 [lipid particle] => H+ [lipid particle] + oleate [lipid particle] + diglyceride (1-16:0, 2-16:1) [lipid particle]
   Genes: G8C035_TETPH

461. TAG lipase (1-16:0, 2-16:1, 3-18:0), lipid particle (No2)
   0.00015579 prot_G8C0A8 [cytoplasm] + pmet_r_3266 [lipid particle] => H+ [lipid particle] + stearate [lipid particle] + diglyceride (1-16:0, 2-16:1) [lipid particle]
   Genes: G8C0A8_TETPH

462. TAG lipase (1-16:0, 2-16:1, 3-18:0), lipid particle (No3)
   0.00015579 prot_G8BX42 [cytoplasm] + pmet_r_3266 [lipid particle] => H+ [lipid particle] + stearate [lipid particle] + diglyceride (1-16:0, 2-16:1) [lipid particle]
   Genes: G8BX42_TETPH

463. TAG lipase (1-16:0, 2-16:1, 3-18:0), lipid particle (No4)
   0.00015579 prot_G8C035 [cytoplasm] + pmet_r_3266 [lipid particle] => H+ [lipid particle] + stearate [lipid particle] + diglyceride (1-16:0, 2-16:1) [lipid particle]
   Genes: G8C035_TETPH

464. TAG lipase (1-16:0, 2-16:1, 3-16:1), lipid particle (No2)
   0.00015579 prot_G8C0A8 [cytoplasm] + pmet_r_3265 [lipid particle] => H+ [lipid particle] + palmitoleate [lipid particle] + diglyceride (1-16:0, 2-16:1) [lipid particle]
   Genes: G8C0A8_TETPH

465. TAG lipase (1-16:0, 2-16:1, 3-16:1), lipid particle (No3)
   0.00015579 prot_G8BX42 [cytoplasm] + pmet_r_3265 [lipid particle] => H+ [lipid particle] + palmitoleate [lipid particle] + diglyceride (1-16:0, 2-16:1) [lipid particle]
   Genes: G8BX42_TETPH

466. TAG lipase (1-16:0, 2-16:1, 3-16:1), lipid particle (No4)
   0.00015579 prot_G8C035 [cytoplasm] + pmet_r_3265 [lipid particle] => H+ [lipid particle] + palmitoleate [lipid particle] + diglyceride (1-16:0, 2-16:1) [lipid particle]
   Genes: G8C035_TETPH

467. TAG lipase (1-16:0, 2-16:1, 3-16:0), lipid particle (No2)
   0.00015579 prot_G8BVF0 [cytoplasm] + pmet_r_3264 [lipid particle] => H+ [lipid particle] + palmitate [lipid particle] + diglyceride (1-16:0, 2-16:1) [lipid particle]
   Genes: G8BVF0_TETPH

468. TAG lipase (1-16:0, 2-16:1, 3-16:0), lipid particle (No3)
   pmet_r_3264 [lipid particle] + 0.00015579 prot_G8C0A8 [cytoplasm] => H+ [lipid particle] + palmitate [lipid particle] + diglyceride (1-16:0, 2-16:1) [lipid particle]
   Genes: G8C0A8_TETPH

469. TAG lipase (1-16:0, 2-16:1, 3-16:0), lipid particle (No4)
   0.00015579 prot_G8BX42 [cytoplasm] + pmet_r_3264 [lipid particle] => H+ [lipid particle] + palmitate [lipid particle] + diglyceride (1-16:0, 2-16:1) [lipid particle]
   Genes: G8BX42_TETPH

470. TAG lipase (1-16:0, 2-16:1, 3-16:0), lipid particle (No5)
   pmet_r_3264 [lipid particle] + 0.00015579 prot_G8C035 [cytoplasm] => H+ [lipid particle] + palmitate [lipid particle] + diglyceride (1-16:0, 2-16:1) [lipid particle]
   Genes: G8C035_TETPH

471. diacylglycerol acyltransferase (1-16:0, 2-18:1, 3-16:0), lipid particle, EC 2.3.1.20, 2.3.1.22
   palmitoyl-CoA + diglyceride (1-16:0, 2-18:1) => coenzyme A + triglyceride (1-16:0, 2-18:1, 3-16:0)  (lipid particle)
   Genes: G8BSE5_TETPH

472. TAG lipase (1-16:0, 2-18:1, 3-16:0), lipid particle (arm)
   triglyceride (1-16:0, 2-18:1, 3-16:0) + H2O => pmet_r_3280  (lipid particle)
   Genes: G8BVF0_TETPH or G8C0A8_TETPH or G8BX42_TETPH or G8C035_TETPH

473. TAG lipase (1-16:0, 2-18:1, 3-16:0), lipid particle (No1)
   0.00015579 prot_G8BVF0 [cytoplasm] + pmet_r_3280 [lipid particle] => H+ [lipid particle] + palmitate [lipid particle] + diglyceride (1-16:0, 2-18:1) [lipid particle]
   Genes: G8BVF0_TETPH

474. diacylglycerol acyltransferase (1-16:0, 2-18:1, 3-16:1), lipid particle, EC 2.3.1.20, 2.3.1.22
   palmitoleoyl-CoA(4-) + diglyceride (1-16:0, 2-18:1) => coenzyme A + triglyceride (1-16:0, 2-18:1, 3-16:1)  (lipid particle)
   Genes: G8BSE5_TETPH

475. TAG lipase (1-16:0, 2-18:1, 3-16:1), lipid particle (arm)
   triglyceride (1-16:0, 2-18:1, 3-16:1) + H2O => pmet_r_3281  (lipid particle)
   Genes: G8BVF0_TETPH or G8C0A8_TETPH or G8BX42_TETPH or G8C035_TETPH

476. TAG lipase (1-16:0, 2-18:1, 3-16:1), lipid particle (No1)
   0.00015579 prot_G8BVF0 [cytoplasm] + pmet_r_3281 [lipid particle] => H+ [lipid particle] + palmitoleate [lipid particle] + diglyceride (1-16:0, 2-18:1) [lipid particle]
   Genes: G8BVF0_TETPH

477. diacylglycerol acyltransferase (1-16:0, 2-18:1, 3-18:0), lipid particle, EC 2.3.1.20, 2.3.1.22
   stearoyl-CoA + diglyceride (1-16:0, 2-18:1) => coenzyme A + triglyceride (1-16:0, 2-18:1, 3-18:0)  (lipid particle)
   Genes: G8BSE5_TETPH

478. TAG lipase (1-16:0, 2-18:1, 3-18:0), lipid particle (arm)
   triglyceride (1-16:0, 2-18:1, 3-18:0) + H2O => pmet_r_3282  (lipid particle)
   Genes: G8BVF0_TETPH or G8C0A8_TETPH or G8BX42_TETPH or G8C035_TETPH

479. TAG lipase (1-16:0, 2-18:1, 3-18:0), lipid particle (No1)
   0.00015579 prot_G8BVF0 [cytoplasm] + pmet_r_3282 [lipid particle] => H+ [lipid particle] + stearate [lipid particle] + diglyceride (1-16:0, 2-18:1) [lipid particle]
   Genes: G8BVF0_TETPH

480. diacylglycerol acyltransferase (1-16:0, 2-18:1, 3-18:1), lipid particle, EC 2.3.1.20, 2.3.1.22
   oleoyl-CoA + diglyceride (1-16:0, 2-18:1) => coenzyme A + triglyceride (1-16:0, 2-18:1, 3-18:1)  (lipid particle)
   Genes: G8BSE5_TETPH

481. TAG lipase (1-16:0, 2-18:1, 3-18:1), lipid particle (arm)
   triglyceride (1-16:0, 2-18:1, 3-18:1) + H2O => pmet_r_3283  (lipid particle)
   Genes: G8BVF0_TETPH or G8C0A8_TETPH or G8BX42_TETPH or G8C035_TETPH

482. TAG lipase (1-16:0, 2-18:1, 3-18:1), lipid particle (No1)
   0.00015579 prot_G8BVF0 [cytoplasm] + pmet_r_3283 [lipid particle] => H+ [lipid particle] + oleate [lipid particle] + diglyceride (1-16:0, 2-18:1) [lipid particle]
   Genes: G8BVF0_TETPH

483. DAG lipase (1-16:0, 2-18:1), lipid particle, EC 3.1.1.3
   diglyceride (1-16:0, 2-18:1) + H2O => H+ + oleate + 1-monoglyceride (16:0)  (lipid particle)
   Genes: G8C0A8_TETPH

484. TAG lipase (1-16:0, 2-18:1, 3-18:1), lipid particle (No2)
   0.00015579 prot_G8C0A8 [cytoplasm] + pmet_r_3283 [lipid particle] => H+ [lipid particle] + oleate [lipid particle] + diglyceride (1-16:0, 2-18:1) [lipid particle]
   Genes: G8C0A8_TETPH

485. TAG lipase (1-16:0, 2-18:1, 3-18:1), lipid particle (No3)
   0.00015579 prot_G8BX42 [cytoplasm] + pmet_r_3283 [lipid particle] => H+ [lipid particle] + oleate [lipid particle] + diglyceride (1-16:0, 2-18:1) [lipid particle]
   Genes: G8BX42_TETPH

486. TAG lipase (1-16:0, 2-18:1, 3-18:1), lipid particle (No4)
   0.00015579 prot_G8C035 [cytoplasm] + pmet_r_3283 [lipid particle] => H+ [lipid particle] + oleate [lipid particle] + diglyceride (1-16:0, 2-18:1) [lipid particle]
   Genes: G8C035_TETPH

487. TAG lipase (1-16:0, 2-18:1, 3-18:0), lipid particle (No2)
   0.00015579 prot_G8C0A8 [cytoplasm] + pmet_r_3282 [lipid particle] => H+ [lipid particle] + stearate [lipid particle] + diglyceride (1-16:0, 2-18:1) [lipid particle]
   Genes: G8C0A8_TETPH

488. TAG lipase (1-16:0, 2-18:1, 3-18:0), lipid particle (No3)
   0.00015579 prot_G8BX42 [cytoplasm] + pmet_r_3282 [lipid particle] => H+ [lipid particle] + stearate [lipid particle] + diglyceride (1-16:0, 2-18:1) [lipid particle]
   Genes: G8BX42_TETPH

489. TAG lipase (1-16:0, 2-18:1, 3-18:0), lipid particle (No4)
   0.00015579 prot_G8C035 [cytoplasm] + pmet_r_3282 [lipid particle] => H+ [lipid particle] + stearate [lipid particle] + diglyceride (1-16:0, 2-18:1) [lipid particle]
   Genes: G8C035_TETPH

490. TAG lipase (1-16:0, 2-18:1, 3-16:1), lipid particle (No2)
   0.00015579 prot_G8C0A8 [cytoplasm] + pmet_r_3281 [lipid particle] => H+ [lipid particle] + palmitoleate [lipid particle] + diglyceride (1-16:0, 2-18:1) [lipid particle]
   Genes: G8C0A8_TETPH

491. TAG lipase (1-16:0, 2-18:1, 3-16:1), lipid particle (No3)
   0.00015579 prot_G8BX42 [cytoplasm] + pmet_r_3281 [lipid particle] => H+ [lipid particle] + palmitoleate [lipid particle] + diglyceride (1-16:0, 2-18:1) [lipid particle]
   Genes: G8BX42_TETPH

492. TAG lipase (1-16:0, 2-18:1, 3-16:1), lipid particle (No4)
   0.00015579 prot_G8C035 [cytoplasm] + pmet_r_3281 [lipid particle] => H+ [lipid particle] + palmitoleate [lipid particle] + diglyceride (1-16:0, 2-18:1) [lipid particle]
   Genes: G8C035_TETPH

493. TAG lipase (1-16:0, 2-18:1, 3-16:0), lipid particle (No2)
   0.00015579 prot_G8C0A8 [cytoplasm] + pmet_r_3280 [lipid particle] => H+ [lipid particle] + palmitate [lipid particle] + diglyceride (1-16:0, 2-18:1) [lipid particle]
   Genes: G8C0A8_TETPH

494. TAG lipase (1-16:0, 2-18:1, 3-16:0), lipid particle (No3)
   0.00015579 prot_G8BX42 [cytoplasm] + pmet_r_3280 [lipid particle] => H+ [lipid particle] + palmitate [lipid particle] + diglyceride (1-16:0, 2-18:1) [lipid particle]
   Genes: G8BX42_TETPH

495. TAG lipase (1-16:0, 2-18:1, 3-16:0), lipid particle (No4)
   0.00015579 prot_G8C035 [cytoplasm] + pmet_r_3280 [lipid particle] => H+ [lipid particle] + palmitate [lipid particle] + diglyceride (1-16:0, 2-18:1) [lipid particle]
   Genes: G8C035_TETPH

496. diacylglycerol acyltransferase (1-16:1, 2-16:1, 3-16:0), lipid particle, EC 2.3.1.20, 2.3.1.22
   palmitoyl-CoA + diglyceride (1-16:1, 2-16:1) => coenzyme A + triglyceride (1-16:1, 2-16:1, 3-16:0)  (lipid particle)
   Genes: G8BSE5_TETPH

497. TAG lipase (1-16:1, 2-16:1, 3-16:0), lipid particle (arm)
   triglyceride (1-16:1, 2-16:1, 3-16:0) + H2O => pmet_r_3268  (lipid particle)
   Genes: G8BVF0_TETPH or G8C0A8_TETPH or G8BX42_TETPH or G8C035_TETPH

498. TAG lipase (1-16:1, 2-16:1, 3-16:0), lipid particle (No1)
   0.00015579 prot_G8BVF0 [cytoplasm] + pmet_r_3268 [lipid particle] => H+ [lipid particle] + palmitate [lipid particle] + diglyceride (1-16:1, 2-16:1) [lipid particle]
   Genes: G8BVF0_TETPH

499. diacylglycerol acyltransferase (1-16:1, 2-16:1, 3-16:1), lipid particle, EC 2.3.1.20, 2.3.1.22
   palmitoleoyl-CoA(4-) + diglyceride (1-16:1, 2-16:1) => coenzyme A + triglyceride (1-16:1, 2-16:1, 3-16:1)  (lipid particle)
   Genes: G8BSE5_TETPH

500. TAG lipase (1-16:1, 2-16:1, 3-16:1), lipid particle (arm)
   triglyceride (1-16:1, 2-16:1, 3-16:1) + H2O => pmet_r_3269  (lipid particle)
   Genes: G8BVF0_TETPH or G8C0A8_TETPH or G8BX42_TETPH or G8C035_TETPH

501. TAG lipase (1-16:1, 2-16:1, 3-16:1), lipid particle (No1)
   0.00015579 prot_G8BVF0 [cytoplasm] + pmet_r_3269 [lipid particle] => H+ [lipid particle] + palmitoleate [lipid particle] + diglyceride (1-16:1, 2-16:1) [lipid particle]
   Genes: G8BVF0_TETPH

502. diacylglycerol acyltransferase (1-16:1, 2-16:1, 3-18:0), lipid particle, EC 2.3.1.20, 2.3.1.22
   stearoyl-CoA + diglyceride (1-16:1, 2-16:1) => coenzyme A + triglyceride (1-16:1, 2-16:1, 3-18:0)  (lipid particle)
   Genes: G8BSE5_TETPH

503. TAG lipase (1-16:1, 2-16:1, 3-18:0), lipid particle (arm)
   triglyceride (1-16:1, 2-16:1, 3-18:0) + H2O => pmet_r_3270  (lipid particle)
   Genes: G8BVF0_TETPH or G8C0A8_TETPH or G8BX42_TETPH or G8C035_TETPH

504. TAG lipase (1-16:1, 2-16:1, 3-18:0), lipid particle (No1)
   0.00015579 prot_G8BVF0 [cytoplasm] + pmet_r_3270 [lipid particle] => H+ [lipid particle] + stearate [lipid particle] + diglyceride (1-16:1, 2-16:1) [lipid particle]
   Genes: G8BVF0_TETPH

505. diacylglycerol acyltransferase (1-16:1, 2-16:1, 3-18:1), lipid particle, EC 2.3.1.20, 2.3.1.22
   oleoyl-CoA + diglyceride (1-16:1, 2-16:1) => coenzyme A + triglyceride (1-16:1, 2-16:1, 3-18:1)  (lipid particle)
   Genes: G8BSE5_TETPH